Hormone signaling - Amborella trichopoda
KEGG pathway atr04081
Organism: Amborella trichopoda (Eukaryotes > Plants > Basal angiosperms > Amborella family)
Projected from a reference pathway through KEGG orthologs, so not all of it need apply to this organism.
Class: Environmental Information Processing > Signaling molecules and interaction

Genes:
* AGB1 (18445842): guanine nucleotide-binding protein subunit beta-2 [K04536]
* 18423501: solute carrier family 40 member 1 [K14685]
* 18435310: heptahelical transmembrane protein ADIPOR2 [K07297]
* HHP1 (18442591): heptahelical transmembrane protein ADIPOR1 isoform X1 [K07297]
* 18446963: heptahelical transmembrane protein 4 isoform X1 [K07297]
